Organism: Pseudomonas protegens Pf-5. Proteins placed by automatic annotation (unreviewed entries).

Member: gamma-glutamyltransferase (EC 2.3.2.2); glutathione gamma-glutamate hydrolase (EC 3.4.19.13). Genes: ggt (L7Z750)
  an N-terminal (5-L-glutamyl)-[peptide] + an alpha-amino acid = 5-L-glutamyl amino acid + an N-terminal L-alpha-aminoacyl-[peptide] [RHEA:23904]
  glutathione + H2O = L-cysteinylglycine + L-glutamate [RHEA:28807]
  an S-substituted glutathione + H2O = an S-substituted L-cysteinylglycine + L-glutamate [RHEA:59468]
Member: glutathione gamma-glutamate hydrolase (EC 3.4.19.13); gamma-glutamyltransferase (EC 2.3.2.2). Genes: ggt_1 (PFL_5184, Q4K672)
  glutathione + H2O = L-cysteinylglycine + L-glutamate [RHEA:28807]
  an S-substituted glutathione + H2O = an S-substituted L-cysteinylglycine + L-glutamate [RHEA:59468]
  an N-terminal (5-L-glutamyl)-[peptide] + an alpha-amino acid = 5-L-glutamyl amino acid + an N-terminal L-alpha-aminoacyl-[peptide] [RHEA:23904]
Member: glutathione gamma-glutamate hydrolase (EC 3.4.19.13); gamma-glutamyltransferase (EC 2.3.2.2). Genes: ggt_2 (PFL_0771, Q4KIM5)
  an S-substituted glutathione + H2O = an S-substituted L-cysteinylglycine + L-glutamate [RHEA:59468]
  glutathione + H2O = L-cysteinylglycine + L-glutamate [RHEA:28807]
  an N-terminal (5-L-glutamyl)-[peptide] + an alpha-amino acid = 5-L-glutamyl amino acid + an N-terminal L-alpha-aminoacyl-[peptide] [RHEA:23904]

Pathway: glutathione metabolism (sulfur metabolism) in Pseudomonas protegens Pf-5.
